Wapl
Organism: Mus musculus (translated from human by orthology)
Identifier: Q65Z40
Protein name: Wings apart-like protein homolog

Regulation collected from pathway and interaction resources:
Cdca5 (Sororin) inhibits Wapl [HINT, SIGNOR; PMID 23901111, 26496610, 21111234]
Atr acts on Wapl [SPIKE; PMID 17478428]
Signalling regulators without a cited paper, each acts on Wapl: Atm [SPIKE]
Binding partners, no direction known: Pds5b [HINT, IntAct, SPIKE; PMID 17112726, 17113138]; Smc1a [HINT, SPIKE; PMID 17112726, 17113138, 23242214, 26496610, 35271311, 17145710]; Smc3 [HINT, SPIKE; PMID 17112726, 17113138, 17349791, 26496610, 17145710]; Stag1 [HINT, SPIKE; PMID 17112726, 17113138, 26496610, 29867216, 17145710]; Stag2 [HINT, IntAct, SPIKE; PMID 17112726, 17113138, 25173175, 29263825, 29867216, 35271311, 17145710]; Xrn1 [HPRD, SPIKE; PMID 15231747]